EMBL GEMs Desulfatirhabdium butyrativorans DSM 18734: Transport, Outer Membrane
Organism: Desulfatirhabdium butyrativorans DSM 18734
14 reactions and 5 genes.
The model file names no subsystems; reactions are grouped by the subsystem or pathway that their identifiers have in BiGG, VMH, KEGG or MetaCyc, so a group may be only a fragment of its pathway.

1. 3-methylbutanoic acid transport via diffusion (extracellular to periplasm) (3MBtex)
   3-Methylbutanoic acid [extracellular space] <-> 3-Methylbutanoic acid [periplasm]
   Genes: WP_084503089.1

2. 4-Hydroxybenzoate transport (extracellular) (4HBZtex)
   4-Hydroxybenzoate [extracellular space] <-> 4-Hydroxybenzoate [periplasm]
   Genes: WP_084503089.1

3. Arsenate transporter (extracellular to periplasm) (ASO4tex)
   Arsenate [extracellular space] <-> Arsenate [periplasm]
   Genes: WP_084503089.1

4. Butanol transport via diffusion (extracellular to periplasm) (BTOHtex)
   Butanol [extracellular space] <-> Butanol [periplasm]
   Genes: WP_084503089.1

5. Fe-enterobactin transport via ton system (extracellular) (FEENTERtonex)
   Fe-enterobactin [extracellular space] + H+ [periplasm] -> H+ [cytosol] + Fe-enterobactin [periplasm]

6. Guanine transport via diffusion (extracellular to periplasm) (GUAtex)
   Guanine [extracellular space] <-> Guanine [periplasm]
   Genes: WP_084503089.1

7. Isobutyrate transport via diffusion (extracellular to periplasm) (IBTtex)
   Isobutyrate [extracellular space] <-> Isobutyrate [periplasm]
   Genes: WP_084503089.1

8. KDO(2)-lipid IV A transport via vector (periplasm to extracellular) (K2L4Atex)
   KDO(2)-lipid IV(A) [periplasm] -> KDO(2)-lipid IV(A) [extracellular space]

9. Nitrogen exchange, diffusion (extra-organism to periplasm) (N2tex)
   Nitrogen [extracellular space] <-> Nitrogen [periplasm]
   Genes: WP_084503089.1

10. Oxalate:Formate antiporter (extracellular to periplasm) (OXFOtex)
   Oxalate [extracellular space] <-> Oxalate [periplasm]
   Genes: WP_084503089.1

11. Novobiocin transport via diffusion (extracellular to periplasm) (NOVBCNtex)
   Novobiocin [extracellular space] <-> Novobiocin [periplasm]
   Genes: none (spontaneous)

12. Novobiocin transport via TolC system (NOVBCNtpp)
   H+ [periplasm] + Novobiocin [periplasm] -> H+ [cytosol] + Novobiocin [extracellular space]
   Genes: (WP_028323371.1 and WP_028323533.1 and WP_084503003.1) or (WP_028323533.1 and WP_084502962.1 and WP_084503003.1)

13. Rifampin transport via diffusion (extracellular to periplasm) (RFAMPtex)
   Rifampin [extracellular space] <-> Rifampin [periplasm]
   Genes: none (spontaneous)

14. Rifampin transport via TolC system (RFAMPtpp)
   H+ [periplasm] + Rifampin [periplasm] -> H+ [cytosol] + Rifampin [extracellular space]
   Genes: (WP_028323371.1 and WP_028323533.1 and WP_084503003.1) or (WP_028323533.1 and WP_084502962.1 and WP_084503003.1)

Genes: WP_084503089.1, WP_028323371.1, WP_028323533.1, WP_084503003.1, WP_084502962.1